SNARE interactions in vesicular transport - Anopheles marshallii
KEGG pathway amrs04130
Organism: Anopheles marshallii (Eukaryotes > Animals > Insects > Diptera)
Genes are placed on KEGG's reference pathway by orthology. The organism may not use every step.
Only part of this genome's gene assignments is listed here.
Class: Genetic Information Processing > Folding, sorting and degradation

Interactions and regulation (reference wiring, genes placed by orthology):
  128715477 [VAMP2] activates Syx1A.
  Ykt6 activates Syx7.
  Bet1 activates the complex of Sec22 + Membrin + Syx5.
  Sec22 activates the complex of Sec20 + Use1 + Syx18.

Genes:
  Syx1A (128713293): syntaxin 1A [K04560]
  Syx7 (128712200): syntaxin 7 [K08488]
  Syx16 (128709611): syntaxin 16 [K08489]
  Syx5 (128711509): syntaxin 5 [K08490]
  Syx17 (128712093): syntaxin 17 [K08491]
  Syx18 (128708390): syntaxin 18 [K08492]
  Gos28 (128707019): Golgi SNAP receptor complex member 1 [K08495]
  Membrin (128707126): Golgi SNAP receptor complex member 2 [K08496]
  Sec20 (128718925): protein transport protein SEC20 [K08497]
  128715950: syntaxin 6 [K08498]
  Bet1 (128709800): blocked early in transport 1 [K08504]
  Use1 (128713564): unconventional SNARE in the endoplasmic reticulum protein 1 [K08507]
  Snap29 (128707838): synaptosomal-associated protein 29 [K08509]
  Vamp7 (128708559): vesicle-associated membrane protein 7 [K08515]
  Ykt6 (128711646): synaptobrevin homolog YKT6 [K08516]
  Sec22 (128711922): vesicle transport protein SEC22 [K08517]
  128715477: vesicle-associated membrane protein 2 [K13504]
